Organism: Cucumis sativus
Source: MapMan bin assignment (MapMan store resource 536)

Genes assigned to this bin (1):
- csav3_4g027840

MapMan bin: Cytoskeleton organisation > actin and tubulin folding > post-CCT Tubulin folding pathway > TFC tubulin folding cofactors > cofactor (TFC-B)
Identifier: 20.3.3.1.2
Parent bin: Cytoskeleton organisation > actin and tubulin folding > post-CCT Tubulin folding pathway > TFC tubulin folding cofactors
